One subsystem of AGORA2 Clostridium chauvoei JF4335, a genome-scale metabolic model of Clostridium chauvoei JF4335, version 2.01: 9 reactions and 6 genes.

1. acyl-CoA dehydrogenase (Isobutiryl-CoA), EC 1.3.8.1
   2 isobutyryl-CoA(4-) + O2 → 2 2-Methylprop-2-enoyl-CoA + 2 Water  (cytosol)
   Genes: CCH01_RS11895 or CCH01_RS07540

2. Isoleucine Transaminase, EC 2.6.1.42
   2-Oxoglutarate + L-isoleucine ⇌ 3-methyl-2-oxopentanoate + L-glutamate  (cytosol)
   Genes: CCH01_RS04105 or CCH01_RS03745

3. 2-oxoisovalerate dehydrogenase (acylating; 3-methyl-2-oxopentanoate), EC 1.2.1.25
   3-methyl-2-oxopentanoate + Coenzyme A + Nicotinamide adenine dinucleotide → 2-methylbutanoyl-CoA(4-) + Carbon dioxide + Nicotinamide adenine dinucleotide - reduced  (cytosol)

4. (S)-2-methylbutanoyl-CoA:oxygen 2,3-oxidoreductase, EC 1.3.8.1
   2 2-methylbutanoyl-CoA(4-) + O2 → 2 2-methylcrotonoyl-CoA(4-) + 2 Water  (cytosol)
   Genes: CCH01_RS11895 or CCH01_RS07540

5. Leucine Transaminase, EC 2.6.1.42, 2.6.1.6, 2.6.1.67
   2-Oxoglutarate + L-leucine ⇌ 4-methyl-2-oxopentanoate + L-glutamate  (cytosol)
   Genes: CCH01_RS03745 or CCH01_RS04105

6. 2-oxoisovalerate dehydrogenase (acylating; 4-methyl-2-oxopentaoate), EC 1.2.1.25
   4-methyl-2-oxopentanoate + Coenzyme A + Nicotinamide adenine dinucleotide ⇌ Carbon dioxide + Isovaleryl-CoA + Nicotinamide adenine dinucleotide - reduced  (cytosol)

7. Valine Transaminase, EC 2.6.1.42, 2.6.1.6
   2-Oxoglutarate + L-valine ⇌ 3-methyl-2-oxobutanoate + L-glutamate  (cytosol)
   Genes: CCH01_RS04105 or CCH01_RS03745

8. 2-Methylacetyl-CoA thiolase, EC 2.3.1.16
   2-methylacetoacetyl-CoA(4-) + Coenzyme A → Acetyl-CoA + Propanoyl-CoA  (cytosol)
   Genes: CCH01_RS11325

9. methylmalonate-semialdehyde dehydrogenase (propanol), EC 1.2.1.27
   Coenzyme A + Nicotinamide adenine dinucleotide + Propanal → proton + Nicotinamide adenine dinucleotide - reduced + Propanoyl-CoA  (cytosol)
   Genes: CCH01_RS06515

Genes: CCH01_RS11895, CCH01_RS07540, CCH01_RS04105, CCH01_RS03745, CCH01_RS11325, CCH01_RS06515

Subsystem: Valine, leucine, and isoleucine metabolism